Hypericibacter-adhaerens (paromita98/RECONSTRUCTION-OF-GENOME-SCALE-METABOLIC-MODEL): flavonoid biosynthesis
Organism: Hypericibacter adhaerens
26 reactions and 6 genes.

- ATP + CoA + 4-Coumarate → PPi + H+ + AMP + 4-Coumaroyl-CoA in the cytosol. 4-Coumarate:CoA ligase (AMP-forming) (EC 6.2.1.12), encoded by NZ_CP042582_1_5336365_5334329. KEGG R01616; MetaNetX MNXR94998.
- 3 H+ + 3 Malonyl-CoA + 4-Coumaroyl-CoA → 3 CO2 + 4 CoA + Isosalipurpol in the cytosol. Malonyl-CoA:4-Coumaroyl-CoA malonyltransferase(cyclizing) (EC 2.3.1.74, 2.3.1.120), encoded by NZ_CP042582_1_2409595_2408567. KEGG R01613; MetaNetX MNXR107087.
- Isosalipurpol → Naringenin in the cytosol. flavanone lyase (decyclizing) (EC 5.5.1.6), no gene assigned. KEGG R02446; MetaNetX MNXR107511.
- O2 + 2-Oxoglutarate + Naringenin → CO2 + Succinate + Aromadendrin in the cytosol. flavanone,2-oxoglutarate:oxygen oxidoreductase (3-hydroxylating) (EC 1.14.11.9), no gene assigned. KEGG R02444; MetaNetX MNXR107509.
- 4 H+ + NADPH + 3 Malonyl-CoA + 4-Coumaroyl-CoA → H2O + 3 CO2 + NADP + 4 CoA + Isoliquiritigenin in the cytosol. malonyl-CoA:4-coumaroyl-CoA malonyltransferase (cyclizing, reducing) (EC 2.3.1.74, 2.3.1.120), encoded by NZ_CP042582_1_2409595_2408567. KEGG R06568; MetaNetX MNXR110355.
- Isoliquiritigenin → Liquiritigenin in the cytosol. flavanone lyase (decyclizing) (EC 5.5.1.6), no gene assigned. KEGG R06556; MetaNetX MNXR110347.
- O2 + 2-Oxoglutarate + Liquiritigenin → CO2 + Succinate + Garbanzol in the cytosol. flavanone,2-oxoglutarate:oxygen oxidoreductase (3-hydroxylating) (EC 1.14.11.9), no gene assigned. KEGG R07996; MetaNetX MNXR111579.
- ATP + CoA + Caffeate → PPi + H+ + AMP + Caffeoyl-CoA in the cytosol. Caffeate:CoA ligase (AMP-forming) (EC 6.2.1.12), encoded by NZ_CP042582_1_5336365_5334329. KEGG R01943; MetaNetX MNXR96446.
- 3 H+ + 3 Malonyl-CoA + Caffeoyl-CoA → 3 CO2 + 4 CoA + Eriodictyol chalcone in the cytosol. malonyl-CoA:caffeoyl-CoA malonyltransferase (cyclizing) (EC 2.3.1.74, 2.3.1.120), encoded by NZ_CP042582_1_2409595_2408567. KEGG R07988; MetaNetX MNXR111571.
- ATP + CoA + Ferulate → PPi + H+ + AMP + Feruloyl-CoA in the cytosol. Ferulate:CoA ligase (AMP-forming) (EC 6.2.1.34), encoded by NZ_CP042582_1_1697096_1695576 or NZ_CP042582_1_2028288_2026864 or NZ_CP042582_1_4995537_4996955 or NZ_CP042582_1_5336365_5334329 or NZ_CP042582_1_5761591_5760182. KEGG R02194; MetaNetX MNXR99582.
- 3 H+ + 3 Malonyl-CoA + Feruloyl-CoA → 3 CO2 + 4 CoA + Homoeriodictyol chalcone in the cytosol. malonyl-CoA:feruloyl-CoA malonyltransferase (cyclizing) (EC 2.3.1.74, 2.3.1.120), encoded by NZ_CP042582_1_2409595_2408567. KEGG R07989; MetaNetX MNXR111572.
- ATP + CoA + Sinapate → PPi + H+ + AMP + Sinapoyl-CoA in the cytosol. Sinapate:CoA ligase (AMP-forming) (EC 6.2.1.12), encoded by NZ_CP042582_1_5336365_5334329. KEGG R02221; MetaNetX MNXR107386.
- ATP + CoA + (E)-Cinnamate → PPi + H+ + AMP + Cinnamoyl-CoA in the cytosol. trans-Cinnamate:CoA ligase (AMP-forming) (EC 6.2.1.12), encoded by NZ_CP042582_1_5336365_5334329. KEGG R02255; MetaNetX MNXR107411.
- 3 H+ + 3 Malonyl-CoA + Cinnamoyl-CoA → 3 CO2 + 4 CoA + Pinocembrin chalcone in the cytosol. malonyl-CoA:cinnamoyl-CoA malonyltransferase (cyclizing) (EC 2.3.1.74, 2.3.1.120), encoded by NZ_CP042582_1_2409595_2408567. KEGG R07987; MetaNetX MNXR111570.
- Pinocembrin chalcone → Pinocembrin in the cytosol. flavanone lyase (decyclizing) (EC 5.5.1.6), no gene assigned. KEGG R07990; MetaNetX MNXR111573.
- O2 + 2-Oxoglutarate + Pinocembrin → CO2 + Succinate + Pinobanksin in the cytosol. flavanone,2-oxoglutarate:oxygen oxidoreductase (3-hydroxylating) (EC 1.14.11.9), no gene assigned. KEGG R07993; MetaNetX MNXR111576.
- 2'-Hydroxychalcone → Flavanone in the cytosol. Flavanone lyase (decyclizing) (EC 5.5.1.6), no gene assigned. KEGG R02898; MetaNetX MNXR107811.
- O2 + 2-Oxoglutarate + Flavanone → CO2 + Succinate + Dihydroflavonol in the cytosol. flavanone,2-oxoglutarate:oxygen oxidoreductase (3-hydroxylating) (EC 1.14.11.9), no gene assigned.
- O2 + 2-Oxoglutarate + Eriodictyol → CO2 + Succinate + Taxifolin in the cytosol. flavanone,2-oxoglutarate:oxygen oxidoreductase (3-hydroxylating) (EC 1.14.11.9), no gene assigned. KEGG R03640; MetaNetX MNXR108319.
- Taxifolin ⇌ Alphitonin-c0 in the cytosol. Taxofolin isomerase (EC 5.5.1.6), no gene assigned.
- O2 + 2-Oxoglutarate + Dihydrotricetin → CO2 + Succinate + Ampelopsin in the cytosol. flavanone,2-oxoglutarate:oxygen oxidoreductase (3-hydroxylating) (EC 1.14.11.9), no gene assigned. MetaNetX MNXR109287.
- ATP + CoA + 5-Hydroxyferulate → PPi + AMP + 5-Hydroxyferuloyl-CoA in the cytosol. 4-coumarate:CoA ligase (AMP-forming) (EC 6.2.1.12), encoded by NZ_CP042582_1_5336365_5334329. KEGG R06583; MetaNetX MNXR110369.
- Butein → Butin in the cytosol. flavanone lyase (decyclizing) (EC 5.5.1.6), no gene assigned. KEGG R07995; MetaNetX MNXR111578.
- O2 + 2-Oxoglutarate + Butin → CO2 + Succinate + Fustin in the cytosol. flavanone,2-oxoglutarate:oxygen oxidoreductase (3-hydroxylating) (EC 1.14.11.9), no gene assigned. KEGG R07997; MetaNetX MNXR111580.
- 2'-Hydroxychalcone → (2S)-Flavanone in the cytosol. Flavanone lyase (decyclizing) (EC 5.5.1.6), no gene assigned.
- O2 + 2-Oxoglutarate + (2S)-Flavanone → CO2 + Succinate + Dihydroflavonol in the cytosol. flavanone,2-oxoglutarate:oxygen oxidoreductase (3-hydroxylating) (EC 1.14.11.9), no gene assigned.